# RNA processing > pre-mRNA splicing > spliceosome-associated non-snRNP factor activities > splicing regulatory kinase (PRP4K)

Organism: Glycine max
Source: MapMan bin assignment (PLAZA 5.0)

Genes assigned to this bin (3):
- LOC100814081 (serine/threonine-protein kinase prpf4B)
- LOC100784523 (serine/threonine-protein kinase prpf4B)
- LOC100776908 (serine/threonine-protein kinase prpf4B)

Identifier: 16.2.6.8
Parent bin: RNA processing > pre-mRNA splicing > spliceosome-associated non-snRNP factor activities
